Pathway: Pyrimidine metabolism - Rhodobacter capsulatus
KEGG pathway rcp00240
Organism: Rhodobacter capsulatus (Prokaryotes > Bacteria > Alphaproteobacteria > Rhodobacter)
Projected from a reference pathway through KEGG orthologs, so not all of it need apply to this organism.
Class: Metabolism > Nucleotide metabolism

Pyrimidine degradation, uracil => beta-alanine, thymine => 3-aminoisobutanoate (module M00046, complete in this genome)
(1) Uracil <=> 5,6-Dihydrouracil. 5,6-Dihydrouracil + NAD+ <=> Uracil + NADH + H+ (R00977, EC 1.3.1.1). Catalysed by dihydropyrimidine dehydrogenase (NAD+) subunit PreT: RCAP_rcc02529; dihydropyrimidine dehydrogenase (NAD+) subunit PreA: RCAP_rcc02528.
(2) 5,6-Dihydrouracil <=> 3-Ureidopropionate. 5,6-Dihydrouracil + H2O <=> 3-Ureidopropionate (R02269, EC 3.5.2.2). Catalysed by dihydropyrimidinase: dht (RCAP_rcc02525).
(3) 3-Ureidopropionate => beta-Alanine. 3-Ureidopropionate + H2O <=> beta-Alanine + CO2 + Ammonia (R00905, EC 3.5.1.6). Catalysed by beta-ureidopropionase / N-carbamoyl-L-amino-acid hydrolase: amaB (RCAP_rcc02526).
(4) New starting compound: Thymine <=> (R)-5,6-Dihydrothymine. (R)-5,6-Dihydrothymine + NAD+ <=> Thymine + NADH + H+ (R11026, EC 1.3.1.1). Catalysed by dihydropyrimidine dehydrogenase (NAD+) subunit PreT: RCAP_rcc02529; dihydropyrimidine dehydrogenase (NAD+) subunit PreA: RCAP_rcc02528.
(5) (R)-5,6-Dihydrothymine <=> (R)-3-Ureidoisobutyrate. (R)-5,6-Dihydrothymine + H2O <=> (R)-3-Ureidoisobutyrate (R03055, EC 3.5.2.2). Catalysed by dihydropyrimidinase: dht.
(6) (R)-3-Ureidoisobutyrate => (R)-3-Amino-2-methylpropanoate. (R)-3-Ureidoisobutyrate + H2O <=> (R)-3-Amino-2-methylpropanoate + CO2 + Ammonia (R04666, EC 3.5.1.6). Catalysed by beta-ureidopropionase / N-carbamoyl-L-amino-acid hydrolase: amaB.

Pyrimidine ribonucleotide biosynthesis, UMP => UDP/UTP,CDP/CTP (module M00052, complete in this genome)
(1) UMP <=> UDP. ATP + UMP <=> ADP + UDP (R00158, EC 2.7.4.22). Catalysed by uridylate kinase: pyrH (RCAP_rcc01625).
(2) UDP <=> UTP. ATP + UDP <=> ADP + UTP (R00156, EC 2.7.4.6). Catalysed by nucleoside-diphosphate kinase: ndk (RCAP_rcc01720).
(3) UTP => CTP. ATP + UTP + Ammonia <=> ADP + Orthophosphate + CTP (R00571, EC 6.3.4.2). Catalysed by CTP synthase: pyrG (RCAP_rcc00750). Alternatively: ATP + UTP + L-Glutamine + H2O <=> ADP + Orthophosphate + CTP + L-Glutamate (R00573, EC 6.3.4.2). Catalysed by CTP synthase: pyrG.
(4) CTP <=> CDP. ATP + CDP <=> ADP + CTP (R00570, EC 2.7.4.6). Catalysed by nucleoside-diphosphate kinase: ndk.

De novo pyrimidine biosynthesis, glutamine (+ PRPP) => UMP (module M00051, partly present)
(1) L-Glutamine => Carbamoyl phosphate. 2 ATP + L-Glutamine + HCO3- + H2O <=> 2 ADP + Orthophosphate + L-Glutamate + Carbamoyl phosphate (R00575, EC 6.3.5.5). Catalysed by carbamoyl-phosphate synthase large subunit: carB (RCAP_rcc00531); carbamoyl-phosphate synthase small subunit: carA (RCAP_rcc01238).
(2) Carbamoyl phosphate => N-Carbamoyl-L-aspartate. Carbamoyl phosphate + L-Aspartate <=> Orthophosphate + N-Carbamoyl-L-aspartate (R01397, EC 2.1.3.2). Catalysed by aspartate carbamoyltransferase catalytic subunit: pyrB (RCAP_rcc00400).
(3) N-Carbamoyl-L-aspartate <=> (S)-Dihydroorotate. (S)-Dihydroorotate + H2O <=> N-Carbamoyl-L-aspartate (R01993, EC 3.5.2.3). Catalysed by dihydroorotase: pyrC1 (RCAP_rcc00397), pyrC2 (RCAP_rcc01577).
(4) (S)-Dihydroorotate <=> Orotate. (S)-Dihydroorotate + Fumarate <=> Orotate + Succinate (R01867, EC 1.3.98.1). Catalysed by dihydroorotate dehydrogenase (fumarate): pyrD1 (RCAP_rcc01727). Alternatively: (S)-Dihydroorotate + Quinone <=> Orotate + Hydroquinone (R01868, EC 1.3.5.2). Catalysed by dihydroorotate dehydrogenase: pyrD2 (RCAP_rcc02619).
(5) Orotate + 5-Phospho-alpha-D-ribose 1-diphosphate <=> Orotidine 5'-phosphate. Orotidine 5'-phosphate + Diphosphate <=> Orotate + 5-Phospho-alpha-D-ribose 1-diphosphate (R01870, EC 2.4.2.10). Catalysed by orotate phosphoribosyltransferase: pyrE (RCAP_rcc01576).
(6) Orotidine 5'-phosphate => UMP. Orotidine 5'-phosphate <=> UMP + CO2 (R00965, EC 4.1.1.23). Catalysed by orotidine-5'-phosphate decarboxylase: pyrF (RCAP_rcc03404).

Pyrimidine deoxyribonucleotide biosynthesis, UDP => dTTP (module M00938, partly present)
(1) UDP => dUDP. dUDP + Thioredoxin disulfide + H2O <=> Thioredoxin + UDP (R02018, EC 1.17.4.1). Catalysed by ribonucleoside-diphosphate reductase alpha chain: nrdJ1 (RCAP_rcc00600), nrdJ2 (RCAP_rcc01462).
(2) dUDP <=> dUTP. ATP + dUDP <=> ADP + dUTP (R02331, EC 2.7.4.6). Catalysed by nucleoside-diphosphate kinase: ndk.
(3) dUTP => dUMP. dUTP + H2O <=> dUMP + Diphosphate (R02100, EC 3.6.1.23). Catalysed by dUTP diphosphatase: dut (RCAP_rcc00455).
(4) dUMP => dTMP. 5,10-Methylenetetrahydrofolate + dUMP + NADPH + H+ <=> Tetrahydrofolate + dTMP + NADP+ (R06613, EC 2.1.1.148). Catalysed by thymidylate synthase (FAD): thyX (RCAP_rcc03041).
(5) dTMP => dTDP. ATP + dTMP <=> ADP + dTDP (R02094, EC 2.7.4.9). Catalysed by dTMP kinase: tmk (RCAP_rcc01251).
(6) dTDP <=> dTTP. ATP + dTDP <=> ADP + dTTP (R02093, EC 2.7.4.6). Catalysed by nucleoside-diphosphate kinase: ndk.

Deoxyribonucleotide biosynthesis, ADP/GDP/CDP/UDP => dATP/dGTP/dCTP/dUTP (module M00053, partly present)
(1) ADP => dADP. dADP + Thioredoxin disulfide + H2O <=> Thioredoxin + ADP (R02017, EC 1.17.4.1). Catalysed by ribonucleoside-diphosphate reductase alpha chain: nrdJ1, nrdJ2.
(2) dADP => dATP. ATP + dADP <=> ADP + dATP (R01137, EC 2.7.4.6). Catalysed by nucleoside-diphosphate kinase: ndk.
(3) New starting compound: GDP => dGDP. dGDP + Thioredoxin disulfide + H2O <=> GDP + Thioredoxin (R02019, EC 1.17.4.1). Catalysed by ribonucleoside-diphosphate reductase alpha chain: nrdJ1, nrdJ2.
(4) dGDP => dGTP. ATP + dGDP <=> ADP + dGTP (R01857, EC 2.7.4.6). Catalysed by nucleoside-diphosphate kinase: ndk.
(5) New starting compound: CDP => dCDP. dCDP + Thioredoxin disulfide + H2O <=> Thioredoxin + CDP (R02024, EC 1.17.4.1). Catalysed by ribonucleoside-diphosphate reductase alpha chain: nrdJ1, nrdJ2.
(6) dCDP <=> dCTP. ATP + dCDP <=> ADP + dCTP (R02326, EC 2.7.4.6). Catalysed by nucleoside-diphosphate kinase: ndk.
(7) New starting compound: UDP => dUDP. Reaction R02018 (nrdJ1, nrdJ2), as in step 1 of module M00938.
(8) dUDP <=> dUTP. Reaction R02331 (ndk), as in step 2 of module M00938.

Further reactions
- Uracil => UMP. UMP + Diphosphate <=> Uracil + 5-Phospho-alpha-D-ribose 1-diphosphate (R00966, EC 2.4.2.9). Catalysed by uracil phosphoribosyltransferase: upp (RCAP_rcc00447).
- UMP => Uridine. UMP + H2O <=> Uridine + Orthophosphate (R00963, EC 3.1.3.5). Catalysed by 5'/3'-nucleotidase: surE (RCAP_rcc02425); 5'-nucleotidase / UDP-sugar diphosphatase: ushA (RCAP_rcc02617).
- Uracil <=> Pseudouridine 5'-phosphate. Uracil + D-Ribose 5-phosphate <=> Pseudouridine 5'-phosphate + H2O (R01055, EC 4.2.1.70). Catalysed by pseudouridylate synthase: RCAP_rcc01819.
- dUMP => dUDP. ATP + dUMP <=> ADP + dUDP (R02098, EC 2.7.4.9). Catalysed by dTMP kinase: tmk.
- dUMP => Deoxyuridine. dUMP + H2O <=> Deoxyuridine + Orthophosphate (R02102, EC 3.1.3.5, 3.1.3.89). Catalysed by 5'/3'-nucleotidase: surE; 5'-nucleotidase: RCAP_rcc00048; 5'-nucleotidase / UDP-sugar diphosphatase: ushA.
- Deoxyuridine => dUMP. ATP + Deoxyuridine <=> ADP + dUMP (R02099, EC 2.7.1.21). Catalysed by thymidine kinase: tdk (RCAP_rcc02516).
- Deoxyuridine <=> Uracil. Deoxyuridine + Orthophosphate <=> Uracil + 2-Deoxy-D-ribose 1-phosphate (R02484, EC 2.4.2.4). Catalysed by thymidine phosphorylase: deoA (RCAP_rcc00445).
- dTMP => Thymidine. dTMP + H2O <=> Thymidine + Orthophosphate (R01569, EC 3.1.3.5, 3.1.3.89). Catalysed by 5'/3'-nucleotidase: surE; 5'-nucleotidase: RCAP_rcc00048; 5'-nucleotidase / UDP-sugar diphosphatase: ushA.
- Thymidine => dTMP. ATP + Thymidine <=> ADP + dTMP (R01567, EC 2.7.1.21). Catalysed by thymidine kinase: tdk.
- Thymidine <=> Thymine + 2-Deoxy-D-ribose 1-phosphate. Thymidine + Orthophosphate <=> Thymine + 2-Deoxy-D-ribose 1-phosphate (R01570, EC 2.4.2.4). Catalysed by thymidine phosphorylase: deoA.
- dTTP => dTMP. dTTP + H2O <=> dTMP + Diphosphate (R11323, EC 3.6.1.9, 3.6.1.-). Catalysed by nucleoside triphosphate diphosphatase: RCAP_rcc01779; nucleoside triphosphate pyrophosphatase: RCAP_rcc00067, maf (RCAP_rcc02549).
- UTP => UMP. UTP + H2O <=> UMP + Diphosphate (R00662, EC 3.6.1.9, 3.6.1.-). Catalysed by nucleoside triphosphate diphosphatase: RCAP_rcc01779; nucleoside triphosphate pyrophosphatase: RCAP_rcc00067, maf.
- UTP => dUTP. UTP + Formate <=> dUTP + CO2 + H2O (R11635, EC 1.1.98.6). Catalysed by ribonucleoside-triphosphate reductase (formate): nrdD (RCAP_rcc03342).
- CTP => CMP. CTP + H2O <=> CMP + Diphosphate (R00515, EC 3.6.1.9, 3.6.1.-). Catalysed by nucleoside triphosphate diphosphatase: RCAP_rcc01779; nucleoside triphosphate pyrophosphatase: RCAP_rcc00067, maf.
- CMP => Cytidine. CMP + H2O <=> Cytidine + Orthophosphate (R00511, EC 3.1.3.5). Catalysed by 5'/3'-nucleotidase: surE; 5'-nucleotidase / UDP-sugar diphosphatase: ushA.
- CMP <=> CDP. ATP + CMP <=> ADP + CDP (R00512, EC 2.7.4.25). Catalysed by CMP/dCMP kinase: cmk (RCAP_rcc01123).
- dCMP => Deoxycytidine. dCMP + H2O <=> Deoxycytidine + Orthophosphate (R01664, EC 3.1.3.5, 3.1.3.89). Catalysed by 5'/3'-nucleotidase: surE; 5'-nucleotidase: RCAP_rcc00048; 5'-nucleotidase / UDP-sugar diphosphatase: ushA.
- dCMP <=> dCDP. ATP + dCMP <=> ADP + dCDP (R01665, EC 2.7.4.25). Catalysed by CMP/dCMP kinase: cmk.
- 2'-Deoxy-5-hydroxymethylcytidine-5'-diphosphate => 2'-Deoxy-5-hydroxymethylcytidine-5'-triphosphate. 2'-Deoxy-5-hydroxymethylcytidine-5'-diphosphate + ATP <=> 2'-Deoxy-5-hydroxymethylcytidine-5'-triphosphate + ADP (R00139, EC 2.7.4.6). Catalysed by nucleoside-diphosphate kinase: ndk.
- Deoxycytidine => Deoxyuridine. Deoxycytidine + H2O <=> Deoxyuridine + Ammonia (R02485, EC 3.5.4.5). Catalysed by cytidine deaminase: cdd (RCAP_rcc00444).
- dCTP => dUTP. dCTP + H2O <=> dUTP + Ammonia (R02325, EC 3.5.4.13). Catalysed by dCTP deaminase: dcd (RCAP_rcc01914).
- Cytidine => Uridine. Cytidine + H2O <=> Uridine + Ammonia (R01878, EC 3.5.4.5). Catalysed by cytidine deaminase: cdd.
- CTP => dCTP. CTP + Formate <=> dCTP + CO2 + H2O (R11636, EC 1.1.98.6). Catalysed by ribonucleoside-triphosphate reductase (formate): nrdD.
- 2',3'-Cyclic UMP => 3'-UMP. 2',3'-Cyclic UMP + H2O <=> 3'-UMP (R03538, EC 3.1.4.16). Catalysed by 2',3'-cyclic-nucleotide 2'-phosphodiesterase: RCAP_rcc00881.
- 3'-UMP => Uridine. 3'-UMP + H2O <=> Uridine + Orthophosphate (R01877, EC 3.1.3.6). Catalysed by 5'/3'-nucleotidase: surE.
- 2',3'-Cyclic CMP => 3'-CMP. 2',3'-Cyclic CMP + H2O <=> 3'-CMP (R03929, EC 3.1.4.16). Catalysed by 2',3'-cyclic-nucleotide 2'-phosphodiesterase: RCAP_rcc00881.
- 3'-CMP => Cytidine. 3'-CMP + H2O <=> Cytidine + Orthophosphate (R02370, EC 3.1.3.6). Catalysed by 5'/3'-nucleotidase: surE.

Compounds on the reference map, across all species
UDP; DNA; RNA; CMP; CTP; L-Glutamine; UTP; Urea; beta-Alanine; UMP; Uracil; CDP; 5-Phospho-alpha-D-ribose 1-diphosphate; Carbamoyl phosphate; Thymine; Thymidine; 3-Oxopropanoate; dCMP; Orotate; Uridine; (S)-Dihydroorotate; dTDP; dTMP; dUMP; Cytosine; Malonate; 5,6-Dihydrouracil; N-Carbamoyl-L-aspartate; dCTP; dTTP; dUTP; Cytidine; Deoxyuridine; 2-Deoxy-D-ribose 1-phosphate; dCDP; Barbiturate; Deoxycytidine; 3',5'-Cyclic CMP; 3-Hydroxypropanoate; Orotidine 5'-phosphate; Pseudouridine 5'-phosphate; (R)-3-Amino-2-methylpropanoate; dUDP; 3'-UMP; Carbamate; Pseudouridine; Methylmalonate; 2',3'-Cyclic CMP; 2',3'-Cyclic UMP; 5-Methylcytosine; 3-Ureidopropionate; 5-Hydroxymethyldeoxycytidylate; 5-Methylbarbiturate; 3'-CMP; P1,P4-Bis(5'-uridyl) tetraphosphate; 2'-Deoxy-5-hydroxymethylcytidine-5'-diphosphate; 2'-Deoxy-5-hydroxymethylcytidine-5'-triphosphate; 3-Oxo-3-ureidopropanoate; (Z)-3-Ureidoacrylate peracid; (Z)-3-Peroxyaminoacrylate; Aminoacrylate; Ureidoacrylate; 3-Oxo-3-ureidoisobutyrate; (R)-5,6-Dihydrothymine; (R)-3-Ureidoisobutyrate; 3',5'-Cyclic UMP

Modules complete in this genome
- Pyrimidine degradation, uracil => beta-alanine, thymine => 3-aminoisobutanoate (M00046)
- Pyrimidine ribonucleotide biosynthesis, UMP => UDP/UTP,CDP/CTP (M00052)

Related pathways
- Pentose phosphate pathway; Arginine biosynthesis; Alanine, aspartate and glutamate metabolism; Valine, leucine and isoleucine degradation; beta-Alanine metabolism
